Pathway: Chlorocyclohexane and chlorobenzene degradation - Mycolicibacterium aubagnense
KEGG pathway maub00361
Organism: Mycolicibacterium aubagnense (Prokaryotes > Bacteria > Actinomycetota > Mycolicibacterium)
Projected from a reference pathway through KEGG orthologs, so not all of it need apply to this organism.
Only part of this genome's gene assignments is listed here.
Class: Metabolism > Xenobiotics biodegradation and metabolism

Reactions:
- 1,3,4,6-Tetrachloro-1,4-cyclohexadiene => 2,4,5-Trichloro-2,5-cyclohexadiene-1-ol. 1,3,4,6-Tetrachloro-1,4-cyclohexadiene + H2O <=> 2,4,5-Trichloro-2,5-cyclohexadiene-1-ol + Hydrochloric acid (R05369, EC 3.8.1.5). Catalysed by haloalkane dehalogenase: dhmA2 (MAUB_29940), dhmA1 (MAUB_46580).
- 2,4,5-Trichloro-2,5-cyclohexadiene-1-ol => 2,5-Dichloro-2,5-cyclohexadiene-1,4-diol. 2,4,5-Trichloro-2,5-cyclohexadiene-1-ol + H2O <=> 2,5-Dichloro-2,5-cyclohexadiene-1,4-diol + Hydrochloric acid (R05370, EC 3.8.1.5). Catalysed by haloalkane dehalogenase: dhmA2, dhmA1.
- 2,5-Dichloro-carboxymethylenebut-2-en-4-olide => 2,5-Dichloro-4-oxohex-2-enedioate. 2,5-Dichloro-carboxymethylenebut-2-en-4-olide + H2O <=> 2,5-Dichloro-4-oxohex-2-enedioate (R06835, EC 3.1.1.45). Catalysed by carboxymethylenebutenolidase: MAUB_01400, MAUB_56060.
- cis-2-Chloro-4-carboxymethylenebut-2-en-1,4-olide => 2-Chloromaleylacetate. cis-2-Chloro-4-carboxymethylenebut-2-en-1,4-olide + H2O <=> 2-Chloromaleylacetate (R05511, EC 3.1.1.45). Catalysed by carboxymethylenebutenolidase: MAUB_01400, MAUB_56060.
- trans-4-Carboxymethylenebut-2-en-4-olide => 2-Maleylacetate. trans-4-Carboxymethylenebut-2-en-4-olide + H2O <=> 2-Maleylacetate (R06838, EC 3.1.1.45). Catalysed by carboxymethylenebutenolidase: MAUB_01400, MAUB_56060.
- cis-4-Carboxymethylenebut-2-en-4-olide => 2-Maleylacetate. cis-4-Carboxymethylenebut-2-en-4-olide + H2O <=> 2-Maleylacetate (R03893, EC 3.1.1.45). Catalysed by carboxymethylenebutenolidase: MAUB_01400, MAUB_56060.
- Protoanemonin => cis-Acetylacrylate. Protoanemonin + H2O <=> cis-Acetylacrylate (R05510, EC 3.1.1.45). Catalysed by carboxymethylenebutenolidase: MAUB_01400, MAUB_56060.
- beta-1,2,3,4,5,6-Hexachlorocyclohexane => beta-2,3,4,5,6-Pentachlorocyclohexanol. beta-1,2,3,4,5,6-Hexachlorocyclohexane + H2O <=> beta-2,3,4,5,6-Pentachlorocyclohexanol + Hydrochloric acid (R07669, EC 3.8.1.5). Catalysed by haloalkane dehalogenase: dhmA2, dhmA1.
- beta-2,3,4,5,6-Pentachlorocyclohexanol => beta-2,3,5,6-Tetrachloro-1,4-cyclohexanediol. beta-2,3,4,5,6-Pentachlorocyclohexanol + H2O <=> beta-2,3,5,6-Tetrachloro-1,4-cyclohexanediol + Hydrochloric acid (R07670, EC 3.8.1.5). Catalysed by haloalkane dehalogenase: dhmA2, dhmA1.
- 2,3,5-Trichlorodienelactone => 2,3,5-Trichloromaleylacetate. 2,3,5-Trichlorodienelactone + H2O <=> 2,3,5-Trichloromaleylacetate (R09136, EC 3.1.1.45). Catalysed by carboxymethylenebutenolidase: MAUB_01400, MAUB_56060.
